MapMan bin: Solute transport > carrier-mediated transport > CPA superfamily > CPA-1 family > proton:cation antiporter (NHX)
Species: Oryza sativa Kitaake
Database: MapMan bin assignment (PLAZA 5.0)
Identifier: 24.2.8.1.1
Parent bin: Solute transport > carrier-mediated transport > CPA superfamily > CPA-1 family

Genes assigned to this bin (6):
OsKitaake05g036100, OsKitaake06g134400, OsKitaake07g265300, OsKitaake09g036700, OsKitaake09g142200, OsKitaake11g216100
